Pathway: One carbon pool by folate - Chionomys nivalis (European snow vole)
KEGG pathway cnl00670
Organism: Chionomys nivalis (European snow vole) (Eukaryotes > Animals > Mammals > Rodents)
Derived from the reference map by orthology, which does not show that the pathway is active here.
Only part of this genome's gene assignments is listed here.
Class: Metabolism > Metabolism of cofactors and vitamins

Methionine degradation (module M00035, complete in this genome)
(1) L-Methionine => S-Adenosyl-L-methionine. Orthophosphate + Diphosphate + S-Adenosyl-L-methionine <=> ATP + L-Methionine + H2O (R00177, EC 2.5.1.6). Catalysed by S-adenosylmethionine synthetase: Mat2a (130869686), Mat1a (130874674), Mat2b (130878639).
(2) S-Adenosyl-L-methionine => S-Adenosyl-L-homocysteine. S-Adenosyl-L-methionine + DNA cytosine <=> S-Adenosyl-L-homocysteine + 5-Methylcytosine in DNA (R04858, EC 2.1.1.37). Catalysed by DNA (cytosine-5)-methyltransferase 1: Dnmt1 (130872579); DNA (cytosine-5)-methyltransferase 3: Dnmt3a (130888878).
(3) S-Adenosyl-L-homocysteine => L-Homocysteine. S-Adenosyl-L-homocysteine + H2O <=> Adenosine + L-Homocysteine (R00192, EC 3.13.2.1). Catalysed by adenosylhomocysteinase: Ahcyl2 (130870206), Ahcy (130881349), Ahcyl1 (130889422).
(4) L-Serine + L-Homocysteine => L-Cystathionine. L-Serine + L-Homocysteine <=> L-Cystathionine + H2O (R01290, EC 4.2.1.22). Catalysed by cystathionine beta-synthase: Cbs (130862155).

Betaine biosynthesis, choline => betaine (module M00555, complete in this genome)
(1) Choline => Betaine aldehyde. Choline + Acceptor <=> Betaine aldehyde + Reduced acceptor (R01025, EC 1.1.99.1). Catalysed by choline dehydrogenase: Chdh (130874798).
(2) Betaine aldehyde => Betaine. Betaine aldehyde + NAD+ + H2O <=> Betaine + NADH + 2 H+ (R02565, EC 1.2.1.8). Catalysed by aldehyde dehydrogenase family 7 member A1: Aldh7a1 (130886877). Alternatively: Betaine aldehyde + NADP+ + H2O <=> Betaine + NADPH + 2 H+ (R02566, EC 1.2.1.8). Catalysed by aldehyde dehydrogenase family 7 member A1: Aldh7a1.

Betaine metabolism, animals, betaine => glycine (module M00974, complete in this genome)
(1) Betaine => N,N-Dimethylglycine. Betaine + L-Homocysteine <=> N,N-Dimethylglycine + L-Methionine (R02821, EC 2.1.1.5). Catalysed by betaine-homocysteine S-methyltransferase: Bhmt (130887385).
(2) N,N-Dimethylglycine => Sarcosine. N,N-Dimethylglycine + Tetrahydrofolate + Electron-transferring flavoprotein <=> Sarcosine + 5,10-Methylenetetrahydrofolate + Reduced electron-transferring flavoprotein (R01565, EC 1.5.8.4). Catalysed by dimethylglycine dehydrogenase: Dmgdh (130887207).
(3) Sarcosine => Glycine. Sarcosine + Tetrahydrofolate + Electron-transferring flavoprotein <=> Glycine + 5,10-Methylenetetrahydrofolate + Reduced electron-transferring flavoprotein (R00611, EC 1.5.8.3). Catalysed by sarcosine dehydrogenase: Sardh (130864950).

C1-unit interconversion, eukaryotes (module M00141, partly present)
(1) Tetrahydrofolate <=> 5,10-Methylenetetrahydrofolate. 5,10-Methylenetetrahydrofolate + Glycine + H2O <=> Tetrahydrofolate + L-Serine (R00945, EC 2.1.2.1). Catalysed by glycine hydroxymethyltransferase: Shmt2 (130866363), Shmt1 (130876940).
(2) 5,10-Methylenetetrahydrofolate <=> 5,10-Methenyltetrahydrofolate. Reaction R01220 or R01218.
(3) 5,10-Methenyltetrahydrofolate <=> 10-Formyltetrahydrofolate. Reaction R01655.
(4) 10-Formyltetrahydrofolate <=> Tetrahydrofolate. Tetrahydrofolate + Formate + ATP <=> ADP + Orthophosphate + 10-Formyltetrahydrofolate (R00943, EC 6.3.4.3). Catalysed by monofunctional C1-tetrahydrofolate synthase, mitochondrial: Mthfd1l (130869342).

Further reactions
5-Methyltetrahydrofolate <=> Tetrahydrofolate. 5-Methyltetrahydrofolate + L-Homocysteine <=> Tetrahydrofolate + L-Methionine (R00946, EC 2.1.1.13). Catalysed by 5-methyltetrahydrofolate--homocysteine methyltransferase: Mtr (130885480).
Tetrahydrofolate <=> 5,10-Methylenetetrahydrofolate. [Protein]-S8-aminomethyldihydrolipoyllysine + Tetrahydrofolate <=> Dihydrolipoylprotein + 5,10-Methylenetetrahydrofolate + Ammonia (R04125, EC 2.1.2.10). Catalysed by glycine cleavage system T protein (aminomethyltransferase): Amt (130872567).
5,10-Methylenetetrahydrofolate => 5-Methyltetrahydrofolate. 5-Methyltetrahydrofolate + NADP+ <=> 5,10-Methylenetetrahydrofolate + NADPH + H+ (R01224, EC 1.5.1.53). Catalysed by methylenetetrahydrofolate reductase (NADPH): Mthfr (130883314).
Dihydrofolate <=> Tetrahydrofolate. Tetrahydrofolate + NAD+ <=> Dihydrofolate + NADH + H+ (R00936, EC 1.5.1.3). Catalysed by dihydrofolate reductase: Dhfr (130887277).
Dihydrofolate <=> Tetrahydrofolate. Tetrahydrofolate + NADP+ <=> Dihydrofolate + NADPH + H+ (R00939, EC 1.5.1.3). Catalysed by dihydrofolate reductase: Dhfr.
5,10-Methenyltetrahydrofolate => Folinic acid. Folinic acid <=> 5,10-Methenyltetrahydrofolate + H2O (R02300, EC 2.1.2.10). Catalysed by glycine cleavage system T protein (aminomethyltransferase): Amt.
Folinic acid => 5,10-Methenyltetrahydrofolate. ATP + Folinic acid + H+ <=> ADP + Orthophosphate + 5,10-Methenyltetrahydrofolate (R02301, EC 6.3.3.2). Catalysed by 5-formyltetrahydrofolate cyclo-ligase: Mthfs (130873312).
5,10-Methenyltetrahydrofolate => Tetrahydrofolate. 5'-Phosphoribosylglycinamide + 5,10-Methenyltetrahydrofolate + H2O <=> 5'-Phosphoribosyl-N-formylglycinamide + Tetrahydrofolate (R04326, EC 2.1.2.2). Catalysed by phosphoribosylamine--glycine ligase / phosphoribosylglycinamide formyltransferase / phosphoribosylformylglycinamidine cyclo-ligase: Gart (130871750).
10-Formyltetrahydrofolate => Tetrahydrofolate. 10-Formyltetrahydrofolate + NADP+ + H2O <=> Tetrahydrofolate + CO2 + NADPH + H+ (R00941, EC 1.5.1.6). Catalysed by formyltetrahydrofolate dehydrogenase: Aldh1l2 (130866255), Aldh1l1 (130873227).
10-Formyltetrahydrofolate <=> Tetrahydrofolate. 10-Formyltetrahydrofolate + 5'-Phosphoribosylglycinamide <=> Tetrahydrofolate + 5'-Phosphoribosyl-N-formylglycinamide (R04325, EC 2.1.2.2). Catalysed by phosphoribosylamine--glycine ligase / phosphoribosylglycinamide formyltransferase / phosphoribosylformylglycinamidine cyclo-ligase: Gart.
10-Formyltetrahydrofolate <=> Tetrahydrofolate. 10-Formyltetrahydrofolate + 1-(5'-Phosphoribosyl)-5-amino-4-imidazolecarboxamide <=> Tetrahydrofolate + 1-(5'-Phosphoribosyl)-5-formamido-4-imidazolecarboxamide (R04560, EC 2.1.2.3). Catalysed by phosphoribosylaminoimidazolecarboxamide formyltransferase / IMP cyclohydrolase: Atic (130870268), 130875944.
Glycine + S-Adenosyl-L-methionine => Sarcosine + S-Adenosyl-L-homocysteine. S-Adenosyl-L-methionine + Glycine <=> S-Adenosyl-L-homocysteine + Sarcosine (R00367, EC 2.1.1.20). Catalysed by glycine N-methyltransferase: Gnmt (130862097), 130889517.
L-Homocysteine => L-Methionine. S-Methyl-L-methionine + L-Homocysteine <=> 2 L-Methionine (R11063, EC 2.1.1.10). Catalysed by homocysteine S-methyltransferase: Bhmt2 (130887447).
Folate => Tetrahydrofolate. Tetrahydrofolate + 2 NAD+ <=> Folate + 2 NADH + 2 H+ (R00937, EC 1.5.1.3). Catalysed by dihydrofolate reductase: Dhfr.
Folate => Tetrahydrofolate. Tetrahydrofolate + 2 NADP+ <=> Folate + 2 NADPH + 2 H+ (R00940, EC 1.5.1.3). Catalysed by dihydrofolate reductase: Dhfr.
Folate <=> Dihydrofolate. Dihydrofolate + NAD+ <=> Folate + NADH + H+ (R02235, EC 1.5.1.3). Catalysed by dihydrofolate reductase: Dhfr.
Folate <=> Dihydrofolate. Dihydrofolate + NADP+ <=> Folate + NADPH + H+ (R02236, EC 1.5.1.3). Catalysed by dihydrofolate reductase: Dhfr.

Other genes on the map
Dld (130882417): dihydrolipoyl dehydrogenase [K00382; EC 1.8.1.4]
130884722: glycine cleavage system H protein, mitochondrial-like [K02437]

Modules complete in this genome
Methionine degradation (M00035)
Betaine biosynthesis, choline => betaine (M00555)
Betaine metabolism, animals, betaine => glycine (M00974)
